Glycolate biosynthesis in Pseudomonas corrugata

Class: Organic acid metabolism. Proteins placed by automatic annotation (unreviewed entries).

Sub-pathway: glycolate from 2-phosphoglycolate
Step 1 of 1: phosphoglycolate phosphatase (EC 3.1.3.18). Genes: ALQ77_01388 (A0A3M3EAD5)
  2-phosphoglycolate + H2O = glycolate + phosphate [RHEA:14369]
